Organism: Blautia pseudococcoides. Proteins placed by automatic annotation (unreviewed entries).

Sub-pathway: IMP from hypoxanthine
Step 1 of 1: hypoxanthine phosphoribosyltransferase (EC 2.4.2.8). Genes: A4V09_13305 (A0A1C7ICC3)
  IMP + diphosphate = hypoxanthine + 5-phospho-alpha-D-ribose 1-diphosphate [RHEA:17973]
  GMP + diphosphate = guanine + 5-phospho-alpha-D-ribose 1-diphosphate [RHEA:25424]

Pathway: IMP biosynthesis via salvage pathway (purine metabolism) in Blautia pseudococcoides.
